Subunit: NOP56
Organism: Homo sapiens

Predicted complexes listed under this subunit:
NOP56, FBL, NOP58 [hu.MAP2]
NOP56, DHX37, RIOX1 [hu.MAP2]
NOP56, MYBBP1A, GNL3 [hu.MAP2]
NOP56, MKI67, CENPV, RIOX1 [hu.MAP]
NOP56, MKI67, SAMD1, RIOX1 [hu.MAP]
NOP56, MYBBP1A, GNL3, NAT10 [hu.MAP2]
NOP56, FBL, CEBPZ, GLYR1, GNL3, NOP58 [hu.MAP2]
NOP56, CEBPZ, MYBBP1A, GNL3, NAT10, DDX18 [hu.MAP2]
NOP56, URB1, MKI67, URB2, CENPV, DHX33, RIOX1, NOC2L [hu.MAP]
NOP56, TBL3, CTU2, CTU1, URM1, UBA5, NOP58 [Compleat, NetworkBlast]
NOP56, DKC1, SURF6, RRS1, BRIX1, EBNA1BP2, LLPH, DDX24, RPF2, NIP7, RRP15 [hu.MAP2]